Transport reactions in the metabolic network rhea_METJA of Methanocaldococcus jannaschii (strain ATCC 43067 / DSM 2661 / JAL-1 / JCM 10045 / NBRC 100440) (Methanococcus jannaschii)

- Mg(2+) [generic compartment 1] <=> Mg(2+) [generic compartment 2]. Genes: corA
- fluoride [generic compartment 1] <=> fluoride [generic compartment 2]. Genes: crcB
